L-proline biosynthesis in Bifidobacterium aemilianum

Class: Amino-acid biosynthesis. Proteins placed by automatic annotation (unreviewed entries).

Sub-pathway: L-glutamate 5-semialdehyde from L-glutamate
Step 1 of 2: glutamate 5-kinase (EC 2.7.2.11). Genes: proB (CRD60_05270, A0A366KAF5)
  L-glutamate + ATP = L-glutamyl 5-phosphate + ADP [RHEA:14877]
Step 2 of 2: glutamate-5-semialdehyde dehydrogenase (EC 1.2.1.41). Genes: proA (CRD60_02720, A0A366KAX9)
  L-glutamate 5-semialdehyde + phosphate + NADP(+) = L-glutamyl 5-phosphate + NADPH + H(+) [RHEA:19541]

Sub-pathway: L-proline from L-glutamate 5-semialdehyde
Step 1 of 1: pyrroline-5-carboxylate reductase (EC 1.5.1.2). Genes: proC (CRD60_02950, A0A366KC99)
  L-proline + NAD(+) = (S)-1-pyrroline-5-carboxylate + NADH + 2 H(+) [RHEA:14105]
  L-proline + NADP(+) = (S)-1-pyrroline-5-carboxylate + NADPH + 2 H(+) [RHEA:14109]
